Aminoacyl-tRNA biosynthesis - Photobacterium piscicola
KEGG pathway ppil00970
Organism: Photobacterium piscicola (Prokaryotes > Bacteria > other Gammaproteobacteria > Photobacterium)
Projected from a reference pathway through KEGG orthologs, so not all of it need apply to this organism.
Only part of this genome's gene assignments is listed here.
Class: Genetic Information Processing > Translation

[Reactions]
L-Tyrosine => L-Tyrosyl-tRNA(Tyr). ATP + L-Tyrosine + tRNA(Tyr) <=> AMP + Diphosphate + L-Tyrosyl-tRNA(Tyr) (R02918, EC 6.1.1.1). Catalysed by tyrosyl-tRNA synthetase: tyrS (ACJZU6_20335).
L-Alanine => L-Alanyl-tRNA. ATP + L-Alanine + tRNA(Ala) <=> AMP + Diphosphate + L-Alanyl-tRNA (R03038, EC 6.1.1.7). Catalysed by alanyl-tRNA synthetase: alaS (ACJZU6_04305).
L-Arginine => L-Arginyl-tRNA(Arg). ATP + L-Arginine + tRNA(Arg) <=> AMP + Diphosphate + L-Arginyl-tRNA(Arg) (R03646, EC 6.1.1.19). Catalysed by arginyl-tRNA synthetase: argS (ACJZU6_11550).
L-Asparagine => L-Asparaginyl-tRNA(Asn). ATP + L-Asparagine + tRNA(Asn) <=> AMP + Diphosphate + L-Asparaginyl-tRNA(Asn) (R03648, EC 6.1.1.22). Catalysed by asparaginyl-tRNA synthetase: asnS (ACJZU6_10455).
L-Cysteine => L-Cysteinyl-tRNA(Cys). ATP + L-Cysteine + tRNA(Cys) <=> AMP + Diphosphate + L-Cysteinyl-tRNA(Cys) (R03650, EC 6.1.1.16). Catalysed by cysteinyl-tRNA synthetase: cysS (ACJZU6_11405).
L-Glutamine => Glutaminyl-tRNA. ATP + L-Glutamine + tRNA(Gln) <=> AMP + Diphosphate + Glutaminyl-tRNA (R03652, EC 6.1.1.18). Catalysed by glutaminyl-tRNA synthetase: glnS (ACJZU6_11690).
Glycine => Glycyl-tRNA(Gly). ATP + Glycine + tRNA(Gly) <=> AMP + Diphosphate + Glycyl-tRNA(Gly) (R03654, EC 6.1.1.14). Catalysed by glycyl-tRNA synthetase alpha chain: glyQ (ACJZU6_01755); glycyl-tRNA synthetase beta chain: glyS (ACJZU6_01750).
L-Histidine => L-Histidyl-tRNA(His). ATP + L-Histidine + tRNA(His) <=> AMP + Diphosphate + L-Histidyl-tRNA(His) (R03655, EC 6.1.1.21). Catalysed by histidyl-tRNA synthetase: hisS (ACJZU6_12885).
L-Isoleucine => L-Isoleucyl-tRNA(Ile). ATP + L-Isoleucine + tRNA(Ile) <=> AMP + Diphosphate + L-Isoleucyl-tRNA(Ile) (R03656, EC 6.1.1.5). Catalysed by isoleucyl-tRNA synthetase: ileS (ACJZU6_13680).
L-Leucine => L-Leucyl-tRNA. ATP + L-Leucine + tRNA(Leu) <=> AMP + Diphosphate + L-Leucyl-tRNA (R03657, EC 6.1.1.4). Catalysed by leucyl-tRNA synthetase: leuS (ACJZU6_05140).
L-Lysine => L-Lysyl-tRNA. ATP + L-Lysine + tRNA(Lys) <=> AMP + Diphosphate + L-Lysyl-tRNA (R03658, EC 6.1.1.6). Catalysed by lysyl-tRNA synthetase, class II: lysS (ACJZU6_13755), lysS (ACJZU6_14065).
L-Methionine => L-Methionyl-tRNA. ATP + L-Methionine + tRNA(Met) <=> AMP + Diphosphate + L-Methionyl-tRNA (R03659, EC 6.1.1.10). Catalysed by methionyl-tRNA synthetase: metG (ACJZU6_06695).
L-Methionyl-tRNA + 10-Formyltetrahydrofolate <=> Tetrahydrofolate + N-Formylmethionyl-tRNA (R03940, EC 2.1.2.9). Catalysed by methionyl-tRNA formyltransferase: fmt (ACJZU6_01495).
L-Phenylalanine => L-Phenylalanyl-tRNA(Phe). ATP + L-Phenylalanine + tRNA(Phe) <=> AMP + Diphosphate + L-Phenylalanyl-tRNA(Phe) (R03660, EC 6.1.1.20). Catalysed by phenylalanyl-tRNA synthetase alpha chain: pheS (ACJZU6_10150); phenylalanyl-tRNA synthetase beta chain: pheT (ACJZU6_10145).
L-Serine => L-Seryl-tRNA(Ser). ATP + L-Serine + tRNA(Ser) <=> AMP + Diphosphate + L-Seryl-tRNA(Ser) (R03662, EC 6.1.1.11). Catalysed by seryl-tRNA synthetase: serS (ACJZU6_06660).
L-Threonine => L-Threonyl-tRNA(Thr). ATP + L-Threonine + tRNA(Thr) <=> AMP + Diphosphate + L-Threonyl-tRNA(Thr) (R03663, EC 6.1.1.3). Catalysed by threonyl-tRNA synthetase: thrS (ACJZU6_10185).
L-Tryptophan => L-Tryptophanyl-tRNA(Trp). ATP + L-Tryptophan + tRNA(Trp) <=> AMP + Diphosphate + L-Tryptophanyl-tRNA(Trp) (R03664, EC 6.1.1.2). Catalysed by tryptophanyl-tRNA synthetase: trpS (ACJZU6_02815), trpS (ACJZU6_15905).
L-Aspartate => L-Aspartyl-tRNA(Asp). tRNA(Asp) + L-Aspartate + ATP <=> L-Aspartyl-tRNA(Asp) + Diphosphate + AMP (R05577, EC 6.1.1.12). Catalysed by aspartyl-tRNA synthetase: aspS (ACJZU6_11335).
L-Glutamate => L-Glutamyl-tRNA(Glu). tRNA(Glu) + L-Glutamate + ATP <=> L-Glutamyl-tRNA(Glu) + Diphosphate + AMP (R05578, EC 6.1.1.17). Catalysed by glutamyl-tRNA synthetase: gltX (ACJZU6_12450).
L-Serine => L-Seryl-tRNA(Sec). ATP + L-Serine + tRNA(Sec) <=> AMP + Diphosphate + L-Seryl-tRNA(Sec) (R08218, EC 6.1.1.11). Catalysed by seryl-tRNA synthetase: serS.
L-Seryl-tRNA(Sec) => L-Selenocysteinyl-tRNA(Sec). L-Seryl-tRNA(Sec) + Selenophosphoric acid <=> L-Selenocysteinyl-tRNA(Sec) + Orthophosphate (R08219, EC 2.9.1.1). Catalysed by L-seryl-tRNA(Ser) seleniumtransferase: selA (ACJZU6_17290).

[Other genes on the map]
ACJZU6_04345: tRNA-Arg [K14219]
ACJZU6_17665: tRNA-Asn [K14220]
ACJZU6_00865: tRNA-Glu [K14224]
ACJZU6_14595: tRNA-Ile [K14227]
ACJZU6_04940: tRNA-Trp [K14235]
ACJZU6_17575: tRNA-Tyr [K14236]
ACJZU6_13195: tRNA-Sec [K14238]
